A KEGG organism pathway
Organism: Pendulispora rubella (Prokaryotes > Bacteria > Myxococcota > Pendulispora)
Derived from the reference map by orthology, which does not show that the pathway is active here.

Genes
* LVJ94_04480: CoA transferase [K01796; EC 5.1.99.4]
* LVJ94_30300: CoA transferase [K01796; EC 5.1.99.4]
* LVJ94_34375: CoA transferase [K01796; EC 5.1.99.4]
* LVJ94_32315: acyl-CoA dehydrogenase family protein [K00232; EC 1.3.3.6]
* LVJ94_08425: long-chain fatty acid--CoA ligase [K01897; EC 6.2.1.3]
* LVJ94_13270: long-chain fatty acid--CoA ligase [K01897; EC 6.2.1.3]
* LVJ94_18620: long-chain fatty acid--CoA ligase [K01897; EC 6.2.1.3]
* LVJ94_25515: long-chain fatty acid--CoA ligase [K01897; EC 6.2.1.3]
* LVJ94_44700: AMP-binding protein [K01897; EC 6.2.1.3]
* nudC (LVJ94_11695): (GenBank) NAD(+) diphosphatase [K03426; EC 3.6.1.22]
* LVJ94_24220: FAD-binding oxidoreductase [K00803; EC 2.5.1.26]
* mvk (LVJ94_20015): (GenBank) mevalonate kinase [K00869; EC 2.7.1.36]
* mvk (LVJ94_20915): (GenBank) mevalonate kinase [K00869; EC 2.7.1.36]
* icd (LVJ94_12500): (GenBank) NADP-dependent isocitrate dehydrogenase [K00031; EC 1.1.1.42]
* LVJ94_12635: hydroxymethylglutaryl-CoA lyase [K01640; EC 4.1.3.4]
* LVJ94_03165: catalase [K03781; EC 1.11.1.6]
* LVJ94_32955: catalase [K03781; EC 1.11.1.6]
* LVJ94_31905: superoxide dismutase family protein [K04565; EC 1.15.1.1]
* LVJ94_05885: hypothetical protein [K04564; EC 1.15.1.1]
* LVJ94_47460: Fe-Mn family superoxide dismutase [K04564; EC 1.15.1.1]
* sodB (LVJ94_48380): (GenBank) superoxide dismutase [Fe] [K04564; EC 1.15.1.1]

Name of this pathway: Peroxisome - Pendulispora rubella
KEGG pathway prue04146
Class: Cellular Processes > Transport and catabolism
